Organism: Acidiphilium multivorum AIU301. Proteins placed by automatic annotation (unreviewed entries).

Sub-pathway: L-histidine from 5-phospho-alpha-D-ribose 1-diphosphate
Step 1 of 9: ATP phosphoribosyltransferase (EC 2.4.2.17). Genes: hisG (ACMV_30230, F0J523)
  1-(5-phospho-beta-D-ribosyl)-ATP + diphosphate = 5-phospho-alpha-D-ribose 1-diphosphate + ATP [RHEA:18473]
Step 2 of 9: phosphoribosyl-ATP diphosphatase (EC 3.6.1.31). Genes: hisE (ACMV_14650, F0IYF2)
  1-(5-phospho-beta-D-ribosyl)-ATP + H2O = 1-(5-phospho-beta-D-ribosyl)-5'-AMP + diphosphate + H(+) [RHEA:22828]
Step 3 of 9: phosphoribosyl-AMP cyclohydrolase (EC 3.5.4.19); phosphoribosyl-ATP diphosphatase (EC 3.6.1.31). Genes: hisI (ACMV_25190, F0J2C2)
  1-(5-phospho-beta-D-ribosyl)-5'-AMP + H2O = 1-(5-phospho-beta-D-ribosyl)-5-[(5-phospho-beta-D-ribosylamino)methylideneamino]imidazole-4-carboxamide [RHEA:20049]
  1-(5-phospho-beta-D-ribosyl)-ATP + H2O = 1-(5-phospho-beta-D-ribosyl)-5'-AMP + diphosphate + H(+) [RHEA:22828]
Step 4 of 9: 1-(5-phosphoribosyl)-5-[(5-phosphoribosylamino)methylideneamino]imidazole-4-carboxamide isomerase (EC 5.3.1.16). Genes: hisA (ACMV_14630, F0IYF0)
  1-(5-phospho-beta-D-ribosyl)-5-[(5-phospho-beta-D-ribosylamino)methylideneamino]imidazole-4-carboxamide = 5-[(5-phospho-1-deoxy-D-ribulos-1-ylimino)methylamino]-1-(5-phospho-beta-D-ribosyl)imidazole-4-carboxamide [RHEA:15469]
Step 5 of 9: imidazole glycerol-phosphate synthase (EC 4.3.2.10). Genes: hisF (ACMV_14640, F0IYF1)
  5-[(5-phospho-1-deoxy-D-ribulos-1-ylimino)methylamino]-1-(5-phospho-beta-D-ribosyl)imidazole-4-carboxamide + L-glutamine = D-erythro-1-(imidazol-4-yl)glycerol 3-phosphate + 5-amino-1-(5-phospho-beta-D-ribosyl)imidazole-4-carboxamide + L-glutamate + H(+) [RHEA:24793]
Step 5 of 9: imidazole glycerol-phosphate synthase (EC 4.3.2.10); glutaminase (EC 3.5.1.2). Genes: hisH (ACMV_14610, F0IYE8)
  5-[(5-phospho-1-deoxy-D-ribulos-1-ylimino)methylamino]-1-(5-phospho-beta-D-ribosyl)imidazole-4-carboxamide + L-glutamine = D-erythro-1-(imidazol-4-yl)glycerol 3-phosphate + 5-amino-1-(5-phospho-beta-D-ribosyl)imidazole-4-carboxamide + L-glutamate + H(+) [RHEA:24793]
  L-glutamine + H2O = L-glutamate + NH4(+) [RHEA:15889]
Step 6 of 9: imidazoleglycerol-phosphate dehydratase (EC 4.2.1.19). Genes: hisB (ACMV_14600, F0IYE7)
  D-erythro-1-(imidazol-4-yl)glycerol 3-phosphate = 3-(imidazol-4-yl)-2-oxopropyl phosphate + H2O [RHEA:11040]
Step 7 of 9: histidinol-phosphate transaminase (EC 2.6.1.9). Genes: hisC (ACMV_05340, F0J3M5)
  L-histidinol phosphate + 2-oxoglutarate = 3-(imidazol-4-yl)-2-oxopropyl phosphate + L-glutamate [RHEA:23744]
Step 9 of 9: histidinol dehydrogenase (EC 1.1.1.23). Genes: hisD (ACMV_30220, F0J522)
  L-histidinol + 2 NAD(+) + H2O = L-histidine + 2 NADH + 3 H(+) [RHEA:20641]

Not placed at a step:
Other members. Genes: hisZ (ACMV_31170, F0J5S0)

Pathway: L-histidine biosynthesis (amino-acid biosynthesis) in Acidiphilium multivorum AIU301.
